MapMan bin: Solute transport > primary active transport > P-type ATPase superfamily > P4 family > phospholipid flippase complex
Species: Spirodela polyrhiza
Database: MapMan bin assignment (MapMan store resource 545)
Identifier: 24.1.2.4.1
Parent bin: Solute transport > primary active transport > P-type ATPase superfamily > P4 family
Child terms with annotated genes: Solute transport > primary active transport > P-type ATPase superfamily > P4 family > phospholipid flippase complex > P4-type ATPase component ALA (8); Solute transport > primary active transport > P-type ATPase superfamily > P4 family > phospholipid flippase complex > regulatory component ALIS (3)

Solute transport > primary active transport > P-type ATPase superfamily > P4 family > phospholipid flippase complex > P4-type ATPase component ALA (8):
spipo3g0006300 spipo3g0006200 spipo21g0026800 spipo9g0010100 spipo3g0014100 spipo0g0070500 spipo19g0037400 spipo19g0019500

Solute transport > primary active transport > P-type ATPase superfamily > P4 family > phospholipid flippase complex > regulatory component ALIS (3):
- spipo13g0057700
- spipo17g0034700
- spipo32g0011200
